Tetrahydrofolate interconversion in Aquirufa antheringensis

Class: One-carbon metabolism. Proteins placed by automatic annotation (unreviewed entries).

Member: glycine hydroxymethyltransferase (EC 2.1.2.1). Genes: glyA (EWU20_03465, A0A4Q9BDY2)
  (6R)-5,10-methylene-5,6,7,8-tetrahydrofolate + glycine + H2O = (6S)-5,6,7,8-tetrahydrofolate + L-serine [RHEA:15481]
Member: methylenetetrahydrofolate reductase (NADH) (EC 1.5.1.54); methylenetetrahydrofolate reductase [NAD(P)H] (EC 1.5.1.20). Genes: metF (EWU20_10970, A0A4V2IVH2)
  (6S)-5-methyl-5,6,7,8-tetrahydrofolate + NAD(+) = (6R)-5,10-methylene-5,6,7,8-tetrahydrofolate + NADH + H(+) [RHEA:19821]
Member: methylenetetrahydrofolate dehydrogenase (NADP(+)) (EC 1.5.1.5); methenyltetrahydrofolate cyclohydrolase (EC 3.5.4.9). Genes: folD (EWU20_07920, A0A4Q9BB02)
  (6R)-5,10-methylene-5,6,7,8-tetrahydrofolate + NADP(+) = (6R)-5,10-methenyltetrahydrofolate + NADPH [RHEA:22812]
  (6R)-5,10-methenyltetrahydrofolate + H2O = (6R)-10-formyltetrahydrofolate + H(+) [RHEA:23700]
